Pathway: Alanine, aspartate and glutamate metabolism - Micromonospora halotolerans
KEGG pathway mhaw00250
Organism: Micromonospora halotolerans (Prokaryotes > Bacteria > Actinomycetota > Micromonospora)
Projected from a reference pathway through KEGG orthologs, so not all of it need apply to this organism.
Class: Metabolism > Amino acid metabolism

GABA (gamma-Aminobutyrate) shunt (module M00027, partly present):
(1) L-Glutamate => 4-Aminobutanoate. Reaction R00261. No gene is listed for this step.
(2) 4-Aminobutanoate <=> Succinate semialdehyde. 4-Aminobutanoate + 2-Oxoglutarate <=> Succinate semialdehyde + L-Glutamate (R01648, EC 2.6.1.19). Catalysed by 4-aminobutyrate aminotransferase: RMN56_28040, RMN56_22270; 4-aminobutyrate aminotransferase / (S)-3-amino-2-methylpropionate transaminase / 5-aminovalerate transaminase: gabT (RMN56_06695).
(3) Succinate semialdehyde => Succinate. Succinate semialdehyde + NAD+ + H2O <=> Succinate + NADH + H+ (R00713, EC 1.2.1.16). Catalysed by succinate-semialdehyde dehydrogenase / glutarate-semialdehyde dehydrogenase: RMN56_01185. Alternatively: Succinate semialdehyde + NADP+ + H2O <=> Succinate + NADPH + H+ (R00714, EC 1.2.1.16, 1.2.1.79). Catalysed by succinate-semialdehyde dehydrogenase / glutarate-semialdehyde dehydrogenase: RMN56_01185.

Further reactions:
L-Glutamate <=> Ammonia + 2-Oxoglutarate. L-Glutamate + NAD+ + H2O <=> 2-Oxoglutarate + Ammonia + NADH + H+ (R00243, EC 1.4.1.2). Catalysed by glutamate dehydrogenase: RMN56_17400.
L-Glutamate <=> Ammonia + 2-Oxoglutarate. L-Glutamate + NADP+ + H2O <=> 2-Oxoglutarate + Ammonia + NADPH + H+ (R00248, EC 1.4.1.13, 1.4.1.4). Catalysed by glutamate dehydrogenase (NADP+): gdhA (RMN56_32050); glutamate synthase (NADPH) large chain: gltB (RMN56_21220); glutamate synthase (NADPH) small chain: RMN56_21225.
L-Glutamine + 2-Oxoglutarate => L-Glutamate. 2 L-Glutamate + NADP+ <=> L-Glutamine + 2-Oxoglutarate + NADPH + H+ (R00114, EC 1.4.1.13). Catalysed by glutamate synthase (NADPH) large chain: gltB; glutamate synthase (NADPH) small chain: RMN56_21225.
L-Glutamate => L-Glutamine. ATP + L-Glutamate + Ammonia <=> ADP + Orthophosphate + L-Glutamine (R00253, EC 6.3.1.2). Catalysed by glutamine synthetase: glnA (RMN56_02300), RMN56_04160, glnA (RMN56_19930), glnA (RMN56_19995).
L-Glutamine => Ammonia + L-Glutamate. L-Glutamine + H2O <=> L-Glutamate + Ammonia (R00256, EC 3.5.1.2, 6.3.5.5). Catalysed by carbamoyl-phosphate synthase large subunit: carB (RMN56_00350); carbamoyl-phosphate synthase small subunit: carA (RMN56_00355); phosphoribosylformylglycinamidine synthase subunit PurQ / glutaminase: purQ (RMN56_10610).
L-Glutamine => Carbamoyl phosphate. 2 ATP + L-Glutamine + HCO3- + H2O <=> 2 ADP + Orthophosphate + L-Glutamate + Carbamoyl phosphate (R00575, EC 6.3.5.5). Catalysed by carbamoyl-phosphate synthase large subunit: carB; carbamoyl-phosphate synthase small subunit: carA.
L-Glutamine => D-Glucosamine 6-phosphate. L-Glutamine + D-Fructose 6-phosphate <=> L-Glutamate + D-Glucosamine 6-phosphate (R00768, EC 2.6.1.16). Catalysed by glutamine---fructose-6-phosphate transaminase (isomerizing): glmS (RMN56_15620), RMN56_16630.
L-Glutamine => 5-Phosphoribosylamine. 5-Phosphoribosylamine + Diphosphate + L-Glutamate <=> L-Glutamine + 5-Phospho-alpha-D-ribose 1-diphosphate + H2O (R01072, EC 2.4.2.14). Catalysed by amidophosphoribosyltransferase: purF (RMN56_10585).
(S)-1-Pyrroline-5-carboxylate <=> L-Glutamate. (S)-1-Pyrroline-5-carboxylate + NAD+ + 2 H2O <=> L-Glutamate + NADH + H+ (R00707, EC 1.2.1.88). Catalysed by 1-pyrroline-5-carboxylate dehydrogenase: pruA (RMN56_06505).
(S)-1-Pyrroline-5-carboxylate <=> L-Glutamate. (S)-1-Pyrroline-5-carboxylate + NADP+ + 2 H2O <=> L-Glutamate + NADPH + H+ (R00708, EC 1.2.1.88). Catalysed by 1-pyrroline-5-carboxylate dehydrogenase: pruA.
Pyruvate => L-Alanine. L-Alanine + NAD+ + H2O <=> Pyruvate + Ammonia + NADH + H+ (R00396, EC 1.4.1.1). Catalysed by alanine dehydrogenase: ald (RMN56_32480).
L-Aspartate => Oxaloacetate. L-Aspartate + H2O + Oxygen <=> Oxaloacetate + Ammonia + Hydrogen peroxide (R00357, EC 1.4.3.16). Catalysed by L-aspartate oxidase: RMN56_13420.
L-Asparagine => L-Aspartate. L-Asparagine + H2O <=> L-Aspartate + Ammonia (R00485, EC 3.5.1.1). Catalysed by L-asparaginase: RMN56_03555.
L-Aspartate <=> L-Asparagine. ATP + L-Aspartate + L-Glutamine + H2O <=> AMP + Diphosphate + L-Asparagine + L-Glutamate (R00578, EC 6.3.5.4). Catalysed by asparagine synthase (glutamine-hydrolysing): RMN56_02305, RMN56_07050, asnB (RMN56_22085), RMN56_24755.
L-Aspartate => N6-(1,2-Dicarboxyethyl)-AMP. GTP + IMP + L-Aspartate <=> GDP + Orthophosphate + N6-(1,2-Dicarboxyethyl)-AMP (R01135, EC 6.3.4.4). Catalysed by adenylosuccinate synthase: RMN56_10685, RMN56_10745.
N6-(1,2-Dicarboxyethyl)-AMP => Fumarate. N6-(1,2-Dicarboxyethyl)-AMP <=> Fumarate + AMP (R01083, EC 4.3.2.2). Catalysed by adenylosuccinate lyase: purB (RMN56_10630).
L-Aspartate => N-Carbamoyl-L-aspartate. Carbamoyl phosphate + L-Aspartate <=> Orthophosphate + N-Carbamoyl-L-aspartate (R01397, EC 2.1.3.2). Catalysed by aspartate carbamoyltransferase catalytic subunit: RMN56_00365.
L-Aspartate => N-(L-Arginino)succinate. ATP + L-Citrulline + L-Aspartate <=> AMP + Diphosphate + N-(L-Arginino)succinate (R01954, EC 6.3.4.5). Catalysed by argininosuccinate synthase: RMN56_00115.
N-(L-Arginino)succinate => Fumarate. N-(L-Arginino)succinate <=> Fumarate + L-Arginine (R01086, EC 4.3.2.1). Catalysed by argininosuccinate lyase: argH (RMN56_00110).
